Purine metabolism - Jeongeupia wiesaeckerbachi
KEGG pathway jwk00230
Organism: Jeongeupia wiesaeckerbachi (Prokaryotes > Bacteria > Betaproteobacteria > Jeongeupia)
Projected from a reference pathway through KEGG orthologs, so not all of it need apply to this organism.
Only part of this genome's gene assignments is listed here.
Class: Metabolism > Nucleotide metabolism

De novo purine biosynthesis, PRPP + glutamine => IMP (module M00048, complete in this genome)
1) 5-Phospho-alpha-D-ribose 1-diphosphate + L-Glutamine => 5-Phosphoribosylamine. 5-Phosphoribosylamine + Diphosphate + L-Glutamate <=> L-Glutamine + 5-Phospho-alpha-D-ribose 1-diphosphate + H2O (R01072, EC 2.4.2.14). Catalysed by amidophosphoribosyltransferase: purF (R0382_002784).
2) 5-Phosphoribosylamine => 5'-Phosphoribosylglycinamide. ATP + 5-Phosphoribosylamine + Glycine <=> ADP + Orthophosphate + 5'-Phosphoribosylglycinamide (R04144, EC 6.3.4.13). Catalysed by phosphoribosylamine---glycine ligase: purD (R0382_000545).
3) 5'-Phosphoribosylglycinamide => 5'-Phosphoribosyl-N-formylglycinamide. 10-Formyltetrahydrofolate + 5'-Phosphoribosylglycinamide <=> Tetrahydrofolate + 5'-Phosphoribosyl-N-formylglycinamide (R04325, EC 2.1.2.2). Catalysed by phosphoribosylglycinamide formyltransferase 1: purN (R0382_000740).
4) 5'-Phosphoribosyl-N-formylglycinamide => 2-(Formamido)-N1-(5'-phosphoribosyl)acetamidine. ATP + 5'-Phosphoribosyl-N-formylglycinamide + L-Glutamine + H2O <=> ADP + Orthophosphate + 2-(Formamido)-N1-(5'-phosphoribosyl)acetamidine + L-Glutamate (R04463, EC 6.3.5.3). Catalysed by phosphoribosylformylglycinamidine synthase: purL (R0382_002151).
5) 2-(Formamido)-N1-(5'-phosphoribosyl)acetamidine => Aminoimidazole ribotide. ATP + 2-(Formamido)-N1-(5'-phosphoribosyl)acetamidine <=> ADP + Orthophosphate + Aminoimidazole ribotide (R04208, EC 6.3.3.1). Catalysed by phosphoribosylformylglycinamidine cyclo-ligase: purM (R0382_000741).
6) Aminoimidazole ribotide => 5-Carboxyamino-1-(5-phospho-D-ribosyl)imidazole. Reaction R07404.
7) 5-Carboxyamino-1-(5-phospho-D-ribosyl)imidazole <=> 1-(5-Phospho-D-ribosyl)-5-amino-4-imidazolecarboxylate (R07405, EC 5.4.99.18). Catalysed by 5-(carboxyamino)imidazole ribonucleotide mutase: purE (R0382_000983).
8) 1-(5-Phospho-D-ribosyl)-5-amino-4-imidazolecarboxylate <=> 1-(5'-Phosphoribosyl)-5-amino-4-(N-succinocarboxamide)-imidazole. Reaction R04591.
9) 1-(5'-Phosphoribosyl)-5-amino-4-(N-succinocarboxamide)-imidazole <=> 1-(5'-Phosphoribosyl)-5-amino-4-imidazolecarboxamide. 1-(5'-Phosphoribosyl)-5-amino-4-(N-succinocarboxamide)-imidazole <=> Fumarate + 1-(5'-Phosphoribosyl)-5-amino-4-imidazolecarboxamide (R04559, EC 4.3.2.2). Catalysed by adenylosuccinate lyase: purB (R0382_000408).
10) 1-(5'-Phosphoribosyl)-5-amino-4-imidazolecarboxamide => 1-(5'-Phosphoribosyl)-5-formamido-4-imidazolecarboxamide. 10-Formyltetrahydrofolate + 1-(5'-Phosphoribosyl)-5-amino-4-imidazolecarboxamide <=> Tetrahydrofolate + 1-(5'-Phosphoribosyl)-5-formamido-4-imidazolecarboxamide (R04560, EC 2.1.2.3). Catalysed by phosphoribosylaminoimidazolecarboxamide formyltransferase / IMP cyclohydrolase: purH (R0382_000547).
11) 1-(5'-Phosphoribosyl)-5-formamido-4-imidazolecarboxamide <=> IMP. IMP + H2O <=> 1-(5'-Phosphoribosyl)-5-formamido-4-imidazolecarboxamide (R01127, EC 3.5.4.10). Catalysed by phosphoribosylaminoimidazolecarboxamide formyltransferase / IMP cyclohydrolase: purH.

Adenine ribonucleotide biosynthesis, IMP => ADP,ATP (module M00049, complete in this genome)
1) IMP => N6-(1,2-Dicarboxyethyl)-AMP. Reaction R01135.
2) N6-(1,2-Dicarboxyethyl)-AMP => AMP. N6-(1,2-Dicarboxyethyl)-AMP <=> Fumarate + AMP (R01083, EC 4.3.2.2). Catalysed by adenylosuccinate lyase: purB.
3) AMP <=> ADP. ATP + AMP <=> 2 ADP (R00127, EC 2.7.4.3). Catalysed by adenylate kinase: adk (R0382_000399).
4) ADP <=> ATP. ATP + NDP <=> ADP + Nucleoside triphosphate (R00331, EC 2.7.4.6). Catalysed by nucleoside-diphosphate kinase: ndk (R0382_003343).

Guanine ribonucleotide biosynthesis, IMP => GDP,GTP (module M00050, partly present)
1) IMP => Xanthosine 5'-phosphate. IMP + NAD+ + H2O <=> Xanthosine 5'-phosphate + NADH + H+ (R01130, EC 1.1.1.205). Catalysed by IMP dehydrogenase: guaB (R0382_003348).
2) Xanthosine 5'-phosphate => GMP. Reaction R01230 or R01231.
3) GMP <=> GDP. ATP + GMP <=> ADP + GDP (R00332, EC 2.7.4.8). Catalysed by guanylate kinase: gmk (R0382_001718).
4) GDP <=> GTP. ATP + GDP <=> ADP + GTP (R00330, EC 2.7.4.6). Catalysed by nucleoside-diphosphate kinase: ndk.

Further reactions
  IMP => Inosine. IMP + H2O <=> Inosine + Orthophosphate (R01126, EC 3.1.3.5). Catalysed by 5'/3'-nucleotidase: surE (R0382_002937).
  AMP => Adenosine. AMP + H2O <=> Adenosine + Orthophosphate (R00183, EC 3.1.3.5). Catalysed by 5'/3'-nucleotidase: surE.
  GMP => Guanosine. GMP + H2O <=> Guanosine + Orthophosphate (R01227, EC 3.1.3.5). Catalysed by 5'/3'-nucleotidase: surE.
  Adenine => Hypoxanthine. Adenine + H2O <=> Hypoxanthine + Ammonia (R01244, EC 3.5.4.2). Catalysed by adenine deaminase: R0382_001120.
  dAMP <=> dADP. ATP + dAMP <=> ADP + dADP (R01547, EC 2.7.4.3). Catalysed by adenylate kinase: adk.
  dADP <=> dATP. ATP + dADP <=> ADP + dATP (R01137, EC 2.7.4.6). Catalysed by nucleoside-diphosphate kinase: ndk.
  dAMP <=> Deoxyadenosine. dAMP + H2O <=> Deoxyadenosine + Orthophosphate (R02088, EC 3.1.3.5). Catalysed by 5'/3'-nucleotidase: surE.
  Adenosine <=> AMP. ATP + Adenosine <=> ADP + AMP (R00185, EC 2.7.1.20). Catalysed by adenosine kinase: R0382_000993.
  Xanthosine 5'-phosphate => Xanthosine. Xanthosine 5'-phosphate + H2O <=> Xanthosine + Orthophosphate (R02719, EC 3.1.3.5). Catalysed by 5'/3'-nucleotidase: surE.
  P1,P4-Bis(5'-adenosyl)tetraphosphate => ADP. P1,P4-Bis(5'-adenosyl)tetraphosphate + H2O <=> 2 ADP (R00125, EC 3.6.1.41). Catalysed by bis(5'-nucleosyl)-tetraphosphatase (symmetrical): R0382_000436.
  dGDP <=> dGTP. ATP + dGDP <=> ADP + dGTP (R01857, EC 2.7.4.6). Catalysed by nucleoside-diphosphate kinase: ndk.
  dGTP => dGMP. dGTP + H2O <=> dGMP + Diphosphate (R01855, EC 3.6.1.-). Catalysed by XTP/dITP diphosphohydrolase: rdgB (R0382_001711).
  dGMP <=> Deoxyguanosine. dGMP + H2O <=> Deoxyguanosine + Orthophosphate (R01968, EC 3.1.3.5). Catalysed by 5'/3'-nucleotidase: surE.
  dGMP <=> dGDP. ATP + dGMP <=> ADP + dGDP (R02090, EC 2.7.4.8). Catalysed by guanylate kinase: gmk.
  N6-Succino-2-amino-2'-deoxyadenylate => dZMP. N6-Succino-2-amino-2'-deoxyadenylate <=> dZMP + Fumarate (R12851, EC 4.3.2.2). Catalysed by adenylosuccinate lyase: purB.
  dZMP => dZDP. dZMP + ATP <=> dZDP + ADP (R12852, EC 2.7.4.8). Catalysed by guanylate kinase: gmk.
  dZDP => dZTP. dZDP + ATP <=> dZTP + ADP (R12853, EC 2.7.4.6). Catalysed by nucleoside-diphosphate kinase: ndk.
  IDP <=> ITP. ATP + IDP <=> ADP + ITP (R00722, EC 2.7.4.6). Catalysed by nucleoside-diphosphate kinase: ndk.
  ITP => IMP. ITP + H2O <=> IMP + Diphosphate (R00720, EC 3.6.1.66). Catalysed by XTP/dITP diphosphohydrolase: rdgB.
  XTP => Xanthosine 5'-phosphate. XTP + H2O <=> Xanthosine 5'-phosphate + Diphosphate (R02720, EC 3.6.1.66). Catalysed by XTP/dITP diphosphohydrolase: rdgB.
  dIDP <=> dITP. ATP + dIDP <=> ADP + dITP (R03530, EC 2.7.4.6). Catalysed by nucleoside-diphosphate kinase: ndk.
  dITP => 2'-Deoxyinosine 5'-phosphate. dITP + H2O <=> 2'-Deoxyinosine 5'-phosphate + Diphosphate (R03531, EC 3.6.1.66). Catalysed by XTP/dITP diphosphohydrolase: rdgB.
  3'-AMP => Adenosine. 3'-AMP + H2O <=> Adenosine + Orthophosphate (R01562, EC 3.1.3.6). Catalysed by 5'/3'-nucleotidase: surE.
  Guanosine 3'-phosphate => Guanosine. Guanosine 3'-phosphate + H2O <=> Guanosine + Orthophosphate (R02148, EC 3.1.3.6). Catalysed by 5'/3'-nucleotidase: surE.
  Sulfate => Adenylyl sulfate. ATP + Sulfate <=> Diphosphate + Adenylyl sulfate (R00529, EC 2.7.7.4). Catalysed by sulfate adenylyltransferase subunit 1: cysN (R0382_001277); sulfate adenylyltransferase subunit 2: cysD (R0382_001279).

Modules complete in this genome
  De novo purine biosynthesis, PRPP + glutamine => IMP (M00048)
  Adenine ribonucleotide biosynthesis, IMP => ADP,ATP (M00049)
